Pentose phosphate pathway in Starkeya novella DSM 506
Subsystem of EMBL GEMs Starkeya novella DSM 506, a genome-scale metabolic model of Starkeya novella DSM 506. It holds 12 reactions and 13 genes.
The model file names no subsystems; reactions are grouped by the subsystem or pathway that their identifiers have in BiGG, VMH, KEGG or MetaCyc, so a group may be only a fragment of its pathway.

- Sedoheptulose 1,7-bisphosphate <-> Dihydroxyacetone phosphate + D-Erythrose 4-phosphate in the cytosol. Sedoheptulose 1,7-bisphosphate D-glyceraldehyde-3-phosphate-lyase (EC 4.1.2.13), encoded by WP_013165265.1.
- Glyceraldehyde 3-phosphate + Sedoheptulose 7-phosphate <-> D-Erythrose 4-phosphate + D-Fructose 6-phosphate in the cytosol. Transaldolase (EC 2.2.1.2), encoded by WP_013168758.1.
- D-Erythrose 4-phosphate + D-Xylulose 5-phosphate <-> D-Fructose 6-phosphate + Glyceraldehyde 3-phosphate in the cytosol. Transketolase (EC 2.2.1.1), encoded by WP_013165264.1 or WP_013167847.1.
- Alpha-D-Ribose 5-phosphate + D-Xylulose 5-phosphate <-> Glyceraldehyde 3-phosphate + Sedoheptulose 7-phosphate in the cytosol. Transketolase (EC 2.2.1.1), encoded by WP_013165264.1 or WP_013167847.1.
- NADP+ + Beta D glucose 6 phosphate -> 6-phospho-D-glucono-1,5-lactone + H+ + NADPH in the cytosol. Beta-D-Glucose-6-phosphate NADP+ 1-oxoreductase (EC 1.1.1.49), encoded by WP_013168173.1 or WP_013168627.1.
- D-Glucose 6-phosphate + NADP+ <-> 6-phospho-D-glucono-1,5-lactone + H+ + NADPH in the cytosol. Glucose 6-phosphate dehydrogenase (EC 1.1.1.49), encoded by WP_013168173.1 or WP_013168627.1.
- 6-phospho-D-glucono-1,5-lactone + H2O -> 6-Phospho-D-gluconate + H+ in the cytosol. 6-phosphogluconolactonase (EC 3.1.1.31), encoded by WP_013168174.1.
- 6-Phospho-D-gluconate -> 2-Dehydro-3-deoxy-D-gluconate 6-phosphate + H2O in the cytosol. 6-phosphogluconate dehydratase (EC 4.2.1.12), encoded by WP_013168175.1.
- 2-Dehydro-3-deoxy-D-gluconate 6-phosphate -> Glyceraldehyde 3-phosphate + Pyruvate in the cytosol. 2-dehydro-3-deoxy-phosphogluconate aldolase (EC 4.1.2.55), encoded by WP_013167778.1.
- 6-Phospho-D-gluconate + NADP+ -> CO2 + NADPH + D-Ribulose 5-phosphate in the cytosol. Phosphogluconate dehydrogenase (EC 1.1.1.44), encoded by WP_013168628.1.
- D-Ribulose 5-phosphate <-> D-Xylulose 5-phosphate in the cytosol. Ribulose 5-phosphate 3-epimerase (EC 5.1.3.1), encoded by WP_013165269.1.
- Alpha-D-Ribose 5-phosphate <-> D-Ribulose 5-phosphate in the cytosol. Ribose-5-phosphate isomerase (EC 5.3.1.6), encoded by WP_013165729.1 or WP_013166548.1.